Organism: Saccharothrix espanaensis DSM 44229. Proteins placed by automatic annotation (unreviewed entries).

Sub-pathway: 7,8-dihydroneopterin triphosphate from GTP
Step 1 of 1: GTP cyclohydrolase I (EC 3.5.4.16). Genes: folE (BN6_03510, K0JR27)
  GTP + H2O = 7,8-dihydroneopterin 3'-triphosphate + formate + H(+) [RHEA:17473]

Pathway: 7,8-dihydroneopterin triphosphate biosynthesis (cofactor biosynthesis) in Saccharothrix espanaensis DSM 44229.
